ecModel_batch_improved (Yeast-Species-GEMs, ec_Saccharomyces_eubayanus_GEM): Reactions with no subsystem (part 15 of 20)
Organism: Saccharomyces eubayanus
3516 reactions and 650 genes.

- mannosylinositol phosphorylceramide B (C26) [Golgi] => 1.10046 mannosylinositol phosphorylceramide backbone [Golgi] + 0.284483 C18:0 chain [cytoplasm] + 0.396698 C26:0 chain [cytoplasm]. mannosylinositol phosphorylceramide B (C26) [Golgi] SLIME rxn, no gene assigned. NOTES: pseudo-reaction part of the SLIMEr formalism (PR #112); units in mg/gDWh
- mannosylinositol phosphorylceramide D (C24) [Golgi] => 1.1044 mannosylinositol phosphorylceramide backbone [Golgi] + 0.284483 C18:0 chain [cytoplasm] + 0.368644 C24:0 chain [cytoplasm]. mannosylinositol phosphorylceramide D (C24) [Golgi] SLIME rxn, no gene assigned. NOTES: pseudo-reaction part of the SLIMEr formalism (PR #112); units in mg/gDWh
- mannosylinositol phosphorylceramide D (C26) [Golgi] => 1.13246 mannosylinositol phosphorylceramide backbone [Golgi] + 0.284483 C18:0 chain [cytoplasm] + 0.396698 C26:0 chain [cytoplasm]. mannosylinositol phosphorylceramide D (C26) [Golgi] SLIME rxn, no gene assigned. NOTES: pseudo-reaction part of the SLIMEr formalism (PR #112); units in mg/gDWh
- 1-phosphatidyl-1D-myo-inositol (1-16:0, 2-16:1) => 0.809028 1-phosphatidyl-1D-myo-inositol backbone + 0.256429 C16:0 chain + 0.254413 C16:1 chain in the cytoplasm. 1-phosphatidyl-1D-myo-inositol (1-16:0, 2-16:1) [cytoplasm] SLIME rxn, no gene assigned. NOTES: pseudo-reaction part of the SLIMEr formalism (PR #112); units in mg/gDWh
- 1-phosphatidyl-1D-myo-inositol (1-16:1, 2-16:1) => 0.807012 1-phosphatidyl-1D-myo-inositol backbone + 0.508826 C16:1 chain in the cytoplasm. 1-phosphatidyl-1D-myo-inositol (1-16:1, 2-16:1) [cytoplasm] SLIME rxn, no gene assigned. NOTES: pseudo-reaction part of the SLIMEr formalism (PR #112); units in mg/gDWh
- 1-phosphatidyl-1D-myo-inositol (1-18:0, 2-16:1) => 0.837082 1-phosphatidyl-1D-myo-inositol backbone + 0.254413 C16:1 chain + 0.284483 C18:0 chain in the cytoplasm. 1-phosphatidyl-1D-myo-inositol (1-18:0, 2-16:1) [cytoplasm] SLIME rxn, no gene assigned. NOTES: pseudo-reaction part of the SLIMEr formalism (PR #112); units in mg/gDWh
- 1-phosphatidyl-1D-myo-inositol (1-18:1, 2-16:1) => 0.835066 1-phosphatidyl-1D-myo-inositol backbone + 0.254413 C16:1 chain + 0.282467 C18:1 chain in the cytoplasm. 1-phosphatidyl-1D-myo-inositol (1-18:1, 2-16:1) [cytoplasm] SLIME rxn, no gene assigned. NOTES: pseudo-reaction part of the SLIMEr formalism (PR #112); units in mg/gDWh
- 1-phosphatidyl-1D-myo-inositol (1-16:0, 2-18:1) => 0.837082 1-phosphatidyl-1D-myo-inositol backbone + 0.256429 C16:0 chain + 0.282467 C18:1 chain in the cytoplasm. 1-phosphatidyl-1D-myo-inositol (1-16:0, 2-18:1) [cytoplasm] SLIME rxn, no gene assigned. NOTES: pseudo-reaction part of the SLIMEr formalism (PR #112); units in mg/gDWh
- 1-phosphatidyl-1D-myo-inositol (1-16:1, 2-18:1) => 0.835066 1-phosphatidyl-1D-myo-inositol backbone + 0.254413 C16:1 chain + 0.282467 C18:1 chain in the cytoplasm. 1-phosphatidyl-1D-myo-inositol (1-16:1, 2-18:1) [cytoplasm] SLIME rxn, no gene assigned. NOTES: pseudo-reaction part of the SLIMEr formalism (PR #112); units in mg/gDWh
- 1-phosphatidyl-1D-myo-inositol (1-18:0, 2-18:1) => 0.865136 1-phosphatidyl-1D-myo-inositol backbone + 0.284483 C18:0 chain + 0.282467 C18:1 chain in the cytoplasm. 1-phosphatidyl-1D-myo-inositol (1-18:0, 2-18:1) [cytoplasm] SLIME rxn, no gene assigned. NOTES: pseudo-reaction part of the SLIMEr formalism (PR #112); units in mg/gDWh
- 1-phosphatidyl-1D-myo-inositol (1-18:1, 2-18:1) => 0.86312 1-phosphatidyl-1D-myo-inositol backbone + 0.564934 C18:1 chain in the cytoplasm. 1-phosphatidyl-1D-myo-inositol (1-18:1, 2-18:1) [cytoplasm] SLIME rxn, no gene assigned. NOTES: pseudo-reaction part of the SLIMEr formalism (PR #112); units in mg/gDWh
- ergosteryl palmitoleate [endoplasmic reticulum membrane] => 0.633054 ergosterol ester backbone [endoplasmic reticulum membrane] + 0.254413 C16:1 chain [cytoplasm]. ergosteryl palmitoleate [endoplasmic reticulum membrane] SLIME rxn, no gene assigned. NOTES: pseudo-reaction part of the SLIMEr formalism (PR #112); units in mg/gDWh
- ergosterol ester backbone [endoplasmic reticulum membrane] => ergosterol ester backbone [cytoplasm]. ergosterol ester transport, ER membrane-cytoplasm, no gene assigned. NOTES: pseudo-reaction part of the SLIMEr formalism (PR #112); units in mg/gDWh
- ergosterol ester backbone [cytoplasm] => ergosterol ester backbone [endoplasmic reticulum membrane]. ergosterol ester transport, ER membrane-cytoplasm (reversible), no gene assigned. NOTES: pseudo-reaction part of the SLIMEr formalism (PR #112); units in mg/gDWh
- ergosteryl oleate [endoplasmic reticulum membrane] => 0.661108 ergosterol ester backbone [endoplasmic reticulum membrane] + 0.282467 C18:1 chain [cytoplasm]. ergosteryl oleate [endoplasmic reticulum membrane] SLIME rxn, no gene assigned. NOTES: pseudo-reaction part of the SLIMEr formalism (PR #112); units in mg/gDWh
- palmitate => 0.255421 fatty acid backbone + 0.256429 C16:0 chain in the cytoplasm. palmitate [cytoplasm] SLIME rxn, no gene assigned. NOTES: pseudo-reaction part of the SLIMEr formalism (PR #112); units in mg/gDWh
- phosphatidylcholine (1-16:0, 2-16:1) [endoplasmic reticulum membrane] => 0.732035 phosphatidylcholine backbone [endoplasmic reticulum membrane] + 0.256429 C16:0 chain [cytoplasm] + 0.254413 C16:1 chain [cytoplasm]. phosphatidylcholine (1-16:0, 2-16:1) [endoplasmic reticulum membrane] SLIME rxn, no gene assigned. NOTES: pseudo-reaction part of the SLIMEr formalism (PR #112); units in mg/gDWh
- phosphatidylcholine backbone [endoplasmic reticulum membrane] => phosphatidylcholine backbone [cytoplasm]. phosphatidylcholine transport, ER membrane-cytoplasm, no gene assigned. NOTES: pseudo-reaction part of the SLIMEr formalism (PR #112); units in mg/gDWh
- phosphatidylcholine backbone [cytoplasm] => phosphatidylcholine backbone [endoplasmic reticulum membrane]. phosphatidylcholine transport, ER membrane-cytoplasm (reversible), no gene assigned. NOTES: pseudo-reaction part of the SLIMEr formalism (PR #112); units in mg/gDWh
- phosphatidylcholine (1-16:1, 2-16:1) [endoplasmic reticulum membrane] => 0.730019 phosphatidylcholine backbone [endoplasmic reticulum membrane] + 0.508826 C16:1 chain [cytoplasm]. phosphatidylcholine (1-16:1, 2-16:1) [endoplasmic reticulum membrane] SLIME rxn, no gene assigned. NOTES: pseudo-reaction part of the SLIMEr formalism (PR #112); units in mg/gDWh
- phosphatidylcholine (1-18:0, 2-16:1) [endoplasmic reticulum membrane] => 0.744089 phosphatidylcholine backbone [endoplasmic reticulum membrane] + 0.254413 C16:1 chain [cytoplasm] + 0.284483 C18:0 chain [cytoplasm]. phosphatidylcholine (1-18:0, 2-16:1) [endoplasmic reticulum membrane] SLIME rxn, no gene assigned. NOTES: pseudo-reaction part of the SLIMEr formalism (PR #112); units in mg/gDWh
- phosphatidylcholine (1-18:1, 2-16:1) [endoplasmic reticulum membrane] => 0.742074 phosphatidylcholine backbone [endoplasmic reticulum membrane] + 0.254413 C16:1 chain [cytoplasm] + 0.282467 C18:1 chain [cytoplasm]. phosphatidylcholine (1-18:1, 2-16:1) [endoplasmic reticulum membrane] SLIME rxn, no gene assigned. NOTES: pseudo-reaction part of the SLIMEr formalism (PR #112); units in mg/gDWh
- phosphatidylcholine (1-16:0, 2-18:1) [endoplasmic reticulum membrane] => 0.760089 phosphatidylcholine backbone [endoplasmic reticulum membrane] + 0.256429 C16:0 chain [cytoplasm] + 0.282467 C18:1 chain [cytoplasm]. phosphatidylcholine (1-16:0, 2-18:1) [endoplasmic reticulum membrane] SLIME rxn, no gene assigned. NOTES: pseudo-reaction part of the SLIMEr formalism (PR #112); units in mg/gDWh
- phosphatidylcholine (1-16:1, 2-18:1) [endoplasmic reticulum membrane] => 0.758073 phosphatidylcholine backbone [endoplasmic reticulum membrane] + 0.254413 C16:1 chain [cytoplasm] + 0.282467 C18:1 chain [cytoplasm]. phosphatidylcholine (1-16:1, 2-18:1) [endoplasmic reticulum membrane] SLIME rxn, no gene assigned. NOTES: pseudo-reaction part of the SLIMEr formalism (PR #112); units in mg/gDWh
- phosphatidylcholine (1-18:0, 2-18:1) [endoplasmic reticulum membrane] => 0.772143 phosphatidylcholine backbone [endoplasmic reticulum membrane] + 0.284483 C18:0 chain [cytoplasm] + 0.282467 C18:1 chain [cytoplasm]. phosphatidylcholine (1-18:0, 2-18:1) [endoplasmic reticulum membrane] SLIME rxn, no gene assigned. NOTES: pseudo-reaction part of the SLIMEr formalism (PR #112); units in mg/gDWh
- phosphatidylcholine (1-18:1, 2-18:1) [endoplasmic reticulum membrane] => 0.770127 phosphatidylcholine backbone [endoplasmic reticulum membrane] + 0.564934 C18:1 chain [cytoplasm]. phosphatidylcholine (1-18:1, 2-18:1) [endoplasmic reticulum membrane] SLIME rxn, no gene assigned. NOTES: pseudo-reaction part of the SLIMEr formalism (PR #112); units in mg/gDWh
- triglyceride (1-16:0, 2-16:1, 3-16:0) [endoplasmic reticulum membrane] => 0.80532 triglyceride backbone [endoplasmic reticulum membrane] + 0.512858 C16:0 chain [cytoplasm] + 0.254413 C16:1 chain [cytoplasm]. triglyceride (1-16:0, 2-16:1, 3-16:0) [endoplasmic reticulum membrane] SLIME rxn, no gene assigned. NOTES: pseudo-reaction part of the SLIMEr formalism (PR #112); units in mg/gDWh
- triglyceride backbone [endoplasmic reticulum membrane] => triglyceride backbone [cytoplasm]. triglyceride transport, ER membrane-cytoplasm, no gene assigned. NOTES: pseudo-reaction part of the SLIMEr formalism (PR #112); units in mg/gDWh
- triglyceride backbone [cytoplasm] => triglyceride backbone [endoplasmic reticulum membrane]. triglyceride transport, ER membrane-cytoplasm (reversible), no gene assigned. NOTES: pseudo-reaction part of the SLIMEr formalism (PR #112); units in mg/gDWh
- triglyceride (1-16:0, 2-18:1, 3-16:0) [endoplasmic reticulum membrane] => 0.833373 triglyceride backbone [endoplasmic reticulum membrane] + 0.512858 C16:0 chain [cytoplasm] + 0.282467 C18:1 chain [cytoplasm]. triglyceride (1-16:0, 2-18:1, 3-16:0) [endoplasmic reticulum membrane] SLIME rxn, no gene assigned. NOTES: pseudo-reaction part of the SLIMEr formalism (PR #112); units in mg/gDWh
- triglyceride (1-16:1, 2-16:1, 3-16:0) [endoplasmic reticulum membrane] => 0.803304 triglyceride backbone [endoplasmic reticulum membrane] + 0.256429 C16:0 chain [cytoplasm] + 0.508826 C16:1 chain [cytoplasm]. triglyceride (1-16:1, 2-16:1, 3-16:0) [endoplasmic reticulum membrane] SLIME rxn, no gene assigned. NOTES: pseudo-reaction part of the SLIMEr formalism (PR #112); units in mg/gDWh
- triglyceride (1-16:1, 2-18:1, 3-16:0) [endoplasmic reticulum membrane] => 0.831358 triglyceride backbone [endoplasmic reticulum membrane] + 0.256429 C16:0 chain [cytoplasm] + 0.254413 C16:1 chain [cytoplasm] + 0.282467 C18:1 chain [cytoplasm]. triglyceride (1-16:1, 2-18:1, 3-16:0) [endoplasmic reticulum membrane] SLIME rxn, no gene assigned. NOTES: pseudo-reaction part of the SLIMEr formalism (PR #112); units in mg/gDWh
- triglyceride (1-18:0, 2-16:1, 3-16:0) [endoplasmic reticulum membrane] => 0.833373 triglyceride backbone [endoplasmic reticulum membrane] + 0.256429 C16:0 chain [cytoplasm] + 0.254413 C16:1 chain [cytoplasm] + 0.284483 C18:0 chain [cytoplasm]. triglyceride (1-18:0, 2-16:1, 3-16:0) [endoplasmic reticulum membrane] SLIME rxn, no gene assigned. NOTES: pseudo-reaction part of the SLIMEr formalism (PR #112); units in mg/gDWh
- triglyceride (1-18:0, 2-18:1, 3-16:0) [endoplasmic reticulum membrane] => 0.861427 triglyceride backbone [endoplasmic reticulum membrane] + 0.256429 C16:0 chain [cytoplasm] + 0.284483 C18:0 chain [cytoplasm] + 0.282467 C18:1 chain [cytoplasm]. triglyceride (1-18:0, 2-18:1, 3-16:0) [endoplasmic reticulum membrane] SLIME rxn, no gene assigned. NOTES: pseudo-reaction part of the SLIMEr formalism (PR #112); units in mg/gDWh
- triglyceride (1-18:1, 2-16:1, 3-16:0) [endoplasmic reticulum membrane] => 0.831358 triglyceride backbone [endoplasmic reticulum membrane] + 0.256429 C16:0 chain [cytoplasm] + 0.254413 C16:1 chain [cytoplasm] + 0.282467 C18:1 chain [cytoplasm]. triglyceride (1-18:1, 2-16:1, 3-16:0) [endoplasmic reticulum membrane] SLIME rxn, no gene assigned. NOTES: pseudo-reaction part of the SLIMEr formalism (PR #112); units in mg/gDWh
- triglyceride (1-18:1, 2-18:1, 3-16:0) [endoplasmic reticulum membrane] => 0.859411 triglyceride backbone [endoplasmic reticulum membrane] + 0.256429 C16:0 chain [cytoplasm] + 0.564934 C18:1 chain [cytoplasm]. triglyceride (1-18:1, 2-18:1, 3-16:0) [endoplasmic reticulum membrane] SLIME rxn, no gene assigned. NOTES: pseudo-reaction part of the SLIMEr formalism (PR #112); units in mg/gDWh
- triglyceride (1-16:0, 2-16:1, 3-16:1) [endoplasmic reticulum membrane] => 0.803304 triglyceride backbone [endoplasmic reticulum membrane] + 0.256429 C16:0 chain [cytoplasm] + 0.508826 C16:1 chain [cytoplasm]. triglyceride (1-16:0, 2-16:1, 3-16:1) [endoplasmic reticulum membrane] SLIME rxn, no gene assigned. NOTES: pseudo-reaction part of the SLIMEr formalism (PR #112); units in mg/gDWh
- triglyceride (1-16:0, 2-18:1, 3-16:1) [endoplasmic reticulum membrane] => 0.831358 triglyceride backbone [endoplasmic reticulum membrane] + 0.256429 C16:0 chain [cytoplasm] + 0.254413 C16:1 chain [cytoplasm] + 0.282467 C18:1 chain [cytoplasm]. triglyceride (1-16:0, 2-18:1, 3-16:1) [endoplasmic reticulum membrane] SLIME rxn, no gene assigned. NOTES: pseudo-reaction part of the SLIMEr formalism (PR #112); units in mg/gDWh
- triglyceride (1-16:1, 2-16:1, 3-16:1) [endoplasmic reticulum membrane] => 0.801288 triglyceride backbone [endoplasmic reticulum membrane] + 0.763239 C16:1 chain [cytoplasm]. triglyceride (1-16:1, 2-16:1, 3-16:1) [endoplasmic reticulum membrane] SLIME rxn, no gene assigned. NOTES: pseudo-reaction part of the SLIMEr formalism (PR #112); units in mg/gDWh
- triglyceride (1-16:1, 2-18:1, 3-16:1) [endoplasmic reticulum membrane] => 0.829342 triglyceride backbone [endoplasmic reticulum membrane] + 0.508826 C16:1 chain [cytoplasm] + 0.282467 C18:1 chain [cytoplasm]. triglyceride (1-16:1, 2-18:1, 3-16:1) [endoplasmic reticulum membrane] SLIME rxn, no gene assigned. NOTES: pseudo-reaction part of the SLIMEr formalism (PR #112); units in mg/gDWh
- triglyceride (1-18:0, 2-16:1, 3-16:1) [endoplasmic reticulum membrane] => 0.831358 triglyceride backbone [endoplasmic reticulum membrane] + 0.508826 C16:1 chain [cytoplasm] + 0.284483 C18:0 chain [cytoplasm]. triglyceride (1-18:0, 2-16:1, 3-16:1) [endoplasmic reticulum membrane] SLIME rxn, no gene assigned. NOTES: pseudo-reaction part of the SLIMEr formalism (PR #112); units in mg/gDWh
- triglyceride (1-18:0, 2-18:1, 3-16:1) [endoplasmic reticulum membrane] => 0.859411 triglyceride backbone [endoplasmic reticulum membrane] + 0.254413 C16:1 chain [cytoplasm] + 0.284483 C18:0 chain [cytoplasm] + 0.282467 C18:1 chain [cytoplasm]. triglyceride (1-18:0, 2-18:1, 3-16:1) [endoplasmic reticulum membrane] SLIME rxn, no gene assigned. NOTES: pseudo-reaction part of the SLIMEr formalism (PR #112); units in mg/gDWh
- triglyceride (1-18:1, 2-16:1, 3-16:1) [endoplasmic reticulum membrane] => 0.829342 triglyceride backbone [endoplasmic reticulum membrane] + 0.508826 C16:1 chain [cytoplasm] + 0.282467 C18:1 chain [cytoplasm]. triglyceride (1-18:1, 2-16:1, 3-16:1) [endoplasmic reticulum membrane] SLIME rxn, no gene assigned. NOTES: pseudo-reaction part of the SLIMEr formalism (PR #112); units in mg/gDWh
- triglyceride (1-18:1, 2-18:1, 3-16:1) [endoplasmic reticulum membrane] => 0.857395 triglyceride backbone [endoplasmic reticulum membrane] + 0.254413 C16:1 chain [cytoplasm] + 0.564934 C18:1 chain [cytoplasm]. triglyceride (1-18:1, 2-18:1, 3-16:1) [endoplasmic reticulum membrane] SLIME rxn, no gene assigned. NOTES: pseudo-reaction part of the SLIMEr formalism (PR #112); units in mg/gDWh
- triglyceride (1-16:0, 2-16:1, 3-18:0) [endoplasmic reticulum membrane] => 0.833373 triglyceride backbone [endoplasmic reticulum membrane] + 0.256429 C16:0 chain [cytoplasm] + 0.254413 C16:1 chain [cytoplasm] + 0.284483 C18:0 chain [cytoplasm]. triglyceride (1-16:0, 2-16:1, 3-18:0) [endoplasmic reticulum membrane] SLIME rxn, no gene assigned. NOTES: pseudo-reaction part of the SLIMEr formalism (PR #112); units in mg/gDWh
- triglyceride (1-16:0, 2-18:1, 3-18:0) [endoplasmic reticulum membrane] => 0.861427 triglyceride backbone [endoplasmic reticulum membrane] + 0.256429 C16:0 chain [cytoplasm] + 0.284483 C18:0 chain [cytoplasm] + 0.282467 C18:1 chain [cytoplasm]. triglyceride (1-16:0, 2-18:1, 3-18:0) [endoplasmic reticulum membrane] SLIME rxn, no gene assigned. NOTES: pseudo-reaction part of the SLIMEr formalism (PR #112); units in mg/gDWh
- triglyceride (1-16:1, 2-16:1, 3-18:0) [endoplasmic reticulum membrane] => 0.831358 triglyceride backbone [endoplasmic reticulum membrane] + 0.508826 C16:1 chain [cytoplasm] + 0.284483 C18:0 chain [cytoplasm]. triglyceride (1-16:1, 2-16:1, 3-18:0) [endoplasmic reticulum membrane] SLIME rxn, no gene assigned. NOTES: pseudo-reaction part of the SLIMEr formalism (PR #112); units in mg/gDWh
- triglyceride (1-16:1, 2-18:1, 3-18:0) [endoplasmic reticulum membrane] => 0.859411 triglyceride backbone [endoplasmic reticulum membrane] + 0.254413 C16:1 chain [cytoplasm] + 0.284483 C18:0 chain [cytoplasm] + 0.282467 C18:1 chain [cytoplasm]. triglyceride (1-16:1, 2-18:1, 3-18:0) [endoplasmic reticulum membrane] SLIME rxn, no gene assigned. NOTES: pseudo-reaction part of the SLIMEr formalism (PR #112); units in mg/gDWh
- triglyceride (1-18:0, 2-16:1, 3-18:0) [endoplasmic reticulum membrane] => 0.861427 triglyceride backbone [endoplasmic reticulum membrane] + 0.254413 C16:1 chain [cytoplasm] + 0.568965 C18:0 chain [cytoplasm]. triglyceride (1-18:0, 2-16:1, 3-18:0) [endoplasmic reticulum membrane] SLIME rxn, no gene assigned. NOTES: pseudo-reaction part of the SLIMEr formalism (PR #112); units in mg/gDWh
- triglyceride (1-18:0, 2-18:1, 3-18:0) [endoplasmic reticulum membrane] => 0.889481 triglyceride backbone [endoplasmic reticulum membrane] + 0.568965 C18:0 chain [cytoplasm] + 0.282467 C18:1 chain [cytoplasm]. triglyceride (1-18:0, 2-18:1, 3-18:0) [endoplasmic reticulum membrane] SLIME rxn, no gene assigned. NOTES: pseudo-reaction part of the SLIMEr formalism (PR #112); units in mg/gDWh
- triglyceride (1-18:1, 2-16:1, 3-18:0) [endoplasmic reticulum membrane] => 0.859411 triglyceride backbone [endoplasmic reticulum membrane] + 0.254413 C16:1 chain [cytoplasm] + 0.284483 C18:0 chain [cytoplasm] + 0.282467 C18:1 chain [cytoplasm]. triglyceride (1-18:1, 2-16:1, 3-18:0) [endoplasmic reticulum membrane] SLIME rxn, no gene assigned. NOTES: pseudo-reaction part of the SLIMEr formalism (PR #112); units in mg/gDWh
- triglyceride (1-18:1, 2-18:1, 3-18:0) [endoplasmic reticulum membrane] => 0.887465 triglyceride backbone [endoplasmic reticulum membrane] + 0.284483 C18:0 chain [cytoplasm] + 0.564934 C18:1 chain [cytoplasm]. triglyceride (1-18:1, 2-18:1, 3-18:0) [endoplasmic reticulum membrane] SLIME rxn, no gene assigned. NOTES: pseudo-reaction part of the SLIMEr formalism (PR #112); units in mg/gDWh
- triglyceride (1-16:0, 2-16:1, 3-18:1) [endoplasmic reticulum membrane] => 0.831358 triglyceride backbone [endoplasmic reticulum membrane] + 0.256429 C16:0 chain [cytoplasm] + 0.254413 C16:1 chain [cytoplasm] + 0.282467 C18:1 chain [cytoplasm]. triglyceride (1-16:0, 2-16:1, 3-18:1) [endoplasmic reticulum membrane] SLIME rxn, no gene assigned. NOTES: pseudo-reaction part of the SLIMEr formalism (PR #112); units in mg/gDWh
- triglyceride (1-16:0, 2-18:1, 3-18:1) [endoplasmic reticulum membrane] => 0.859411 triglyceride backbone [endoplasmic reticulum membrane] + 0.256429 C16:0 chain [cytoplasm] + 0.564934 C18:1 chain [cytoplasm]. triglyceride (1-16:0, 2-18:1, 3-18:1) [endoplasmic reticulum membrane] SLIME rxn, no gene assigned. NOTES: pseudo-reaction part of the SLIMEr formalism (PR #112); units in mg/gDWh
- triglyceride (1-16:1, 2-16:1, 3-18:1) [endoplasmic reticulum membrane] => 0.829342 triglyceride backbone [endoplasmic reticulum membrane] + 0.508826 C16:1 chain [cytoplasm] + 0.282467 C18:1 chain [cytoplasm]. triglyceride (1-16:1, 2-16:1, 3-18:1) [endoplasmic reticulum membrane] SLIME rxn, no gene assigned. NOTES: pseudo-reaction part of the SLIMEr formalism (PR #112); units in mg/gDWh
- triglyceride (1-16:1, 2-18:1, 3-18:1) [endoplasmic reticulum membrane] => 0.857395 triglyceride backbone [endoplasmic reticulum membrane] + 0.254413 C16:1 chain [cytoplasm] + 0.564934 C18:1 chain [cytoplasm]. triglyceride (1-16:1, 2-18:1, 3-18:1) [endoplasmic reticulum membrane] SLIME rxn, no gene assigned. NOTES: pseudo-reaction part of the SLIMEr formalism (PR #112); units in mg/gDWh
- triglyceride (1-18:0, 2-16:1, 3-18:1) [endoplasmic reticulum membrane] => 0.859411 triglyceride backbone [endoplasmic reticulum membrane] + 0.254413 C16:1 chain [cytoplasm] + 0.284483 C18:0 chain [cytoplasm] + 0.282467 C18:1 chain [cytoplasm]. triglyceride (1-18:0, 2-16:1, 3-18:1) [endoplasmic reticulum membrane] SLIME rxn, no gene assigned. NOTES: pseudo-reaction part of the SLIMEr formalism (PR #112); units in mg/gDWh
- triglyceride (1-18:0, 2-18:1, 3-18:1) [endoplasmic reticulum membrane] => 0.887465 triglyceride backbone [endoplasmic reticulum membrane] + 0.284483 C18:0 chain [cytoplasm] + 0.564934 C18:1 chain [cytoplasm]. triglyceride (1-18:0, 2-18:1, 3-18:1) [endoplasmic reticulum membrane] SLIME rxn, no gene assigned. NOTES: pseudo-reaction part of the SLIMEr formalism (PR #112); units in mg/gDWh
- triglyceride (1-18:1, 2-16:1, 3-18:1) [endoplasmic reticulum membrane] => 0.857395 triglyceride backbone [endoplasmic reticulum membrane] + 0.254413 C16:1 chain [cytoplasm] + 0.564934 C18:1 chain [cytoplasm]. triglyceride (1-18:1, 2-16:1, 3-18:1) [endoplasmic reticulum membrane] SLIME rxn, no gene assigned. NOTES: pseudo-reaction part of the SLIMEr formalism (PR #112); units in mg/gDWh
- triglyceride (1-18:1, 2-18:1, 3-18:1) [endoplasmic reticulum membrane] => 0.885449 triglyceride backbone [endoplasmic reticulum membrane] + 0.8474 C18:1 chain [cytoplasm]. triglyceride (1-18:1, 2-18:1, 3-18:1) [endoplasmic reticulum membrane] SLIME rxn, no gene assigned. NOTES: pseudo-reaction part of the SLIMEr formalism (PR #112); units in mg/gDWh
- (1->3)-beta-D-glucan [cell envelope] => (1->3)-beta-D-glucan [cytoplasm]. (1->3)-beta-D-glucan transport, no gene assigned.
- (1->3)-beta-D-glucan [cytoplasm] => (1->3)-beta-D-glucan [cell envelope]. (1->3)-beta-D-glucan transport (reversible), no gene assigned.
- 1D-myo-inositol 1-phosphate [endoplasmic reticulum] => 1D-myo-inositol 1-phosphate [cytoplasm]. 1D-myo-inositol 1-phosphate transport, no gene assigned.
- 1D-myo-inositol 1-phosphate [cytoplasm] => 1D-myo-inositol 1-phosphate [endoplasmic reticulum]. 1D-myo-inositol 1-phosphate transport (reversible), no gene assigned.
- 7-phospho-2-dehydro-3-deoxy-D-arabino-heptonic acid [cytoplasm] => 7-phospho-2-dehydro-3-deoxy-D-arabino-heptonic acid [mitochondrion]. 2-dehydro-3-deoxy-D-arabino-heptonate7-phohsphate transport, no gene assigned.
- 7-phospho-2-dehydro-3-deoxy-D-arabino-heptonic acid [mitochondrion] => 7-phospho-2-dehydro-3-deoxy-D-arabino-heptonic acid [cytoplasm]. 2-dehydro-3-deoxy-D-arabino-heptonate7-phohsphate transport (reversible), no gene assigned.
- 2-dehydropantoate [cytoplasm] => 2-dehydropantoate [mitochondrion]. 2-dehydropantoate transport, no gene assigned.
- 2-dehydropantoate [mitochondrion] => 2-dehydropantoate [cytoplasm]. 2-dehydropantoate transport (reversible), no gene assigned.
- 2-isopropylmalate [cytoplasm] => 2-isopropylmalate [extracellular]. 2-isopropylmalate transport, no gene assigned.
- 2-isopropylmalate [extracellular] => 2-isopropylmalate [cytoplasm]. 2-isopropylmalate transport (reversible), no gene assigned.
- 2-isopropylmalate [cytoplasm] => 2-isopropylmalate [mitochondrion]. 2-isopropylmalate transport, encoded by A0A0L8RFJ0_SACEU.
- 2-isopropylmalate [mitochondrion] => 2-isopropylmalate [cytoplasm]. 2-isopropylmalate transport (reversible), encoded by A0A0L8RFJ0_SACEU.
- 2-methylbutanol [cytoplasm] => 2-methylbutanol [extracellular]. 2-methyl-1-butanol transport, no gene assigned.
- 2-methylbutanol [extracellular] => 2-methylbutanol [cytoplasm]. 2-methyl-1-butanol transport (reversible), no gene assigned.
- 2-methylbutanol [cytoplasm] => 2-methylbutanol [mitochondrion]. 2-methyl-1-butanol transport, no gene assigned.
- 2-methylbutanol [mitochondrion] => 2-methylbutanol [cytoplasm]. 2-methyl-1-butanol transport (reversible), no gene assigned.
- 2-methylbutanal [cytoplasm] => 2-methylbutanal [extracellular]. 2-methylbutanal transport, no gene assigned.
- 2-methylbutanal [extracellular] => 2-methylbutanal [cytoplasm]. 2-methylbutanal transport (reversible), no gene assigned.
- 2-methylbutanal [cytoplasm] => 2-methylbutanal [mitochondrion]. 2-methylbutanal transport, no gene assigned.
- 2-methylbutanal [mitochondrion] => 2-methylbutanal [cytoplasm]. 2-methylbutanal transport (reversible), no gene assigned.
- isobutyraldehyde [cytoplasm] => isobutyraldehyde [extracellular]. 2-methylpropanal transport, no gene assigned.
- isobutyraldehyde [extracellular] => isobutyraldehyde [cytoplasm]. 2-methylpropanal transport (reversible), no gene assigned.
- isobutyraldehyde [cytoplasm] => isobutyraldehyde [mitochondrion]. 2-methylpropanal transport, no gene assigned.
- isobutyraldehyde [mitochondrion] => isobutyraldehyde [cytoplasm]. 2-methylpropanal transport (reversible), no gene assigned.
- 2-phenylethanol [extracellular] => 2-phenylethanol [cytoplasm]. 2-phenylethanol transport, no gene assigned.
- 2-phenylethanol [cytoplasm] => 2-phenylethanol [extracellular]. 2-phenylethanol transport (reversible), no gene assigned.
- 2-phenylethanol [cytoplasm] => 2-phenylethanol [mitochondrion]. 2-phenylethanol transport (reversible), no gene assigned.
- 2-phenylethanol [mitochondrion] => 2-phenylethanol [cytoplasm]. 2-phenylethanol transport, no gene assigned.
- (2S)-2-isopropyl-3-oxosuccinate [cytoplasm] => (2S)-2-isopropyl-3-oxosuccinate [mitochondrion]. 3-carboxy-4-methyl-2-oxopentanoate transport, no gene assigned.
- (2S)-2-isopropyl-3-oxosuccinate [mitochondrion] => (2S)-2-isopropyl-3-oxosuccinate [cytoplasm]. 3-carboxy-4-methyl-2-oxopentanoate transport (reversible), no gene assigned.
- (S)-3-methyl-2-oxopentanoate [cytoplasm] => (S)-3-methyl-2-oxopentanoate [mitochondrion]. 3-methyl-2-oxopentanoate transport, no gene assigned.
- (S)-3-methyl-2-oxopentanoate [mitochondrion] => (S)-3-methyl-2-oxopentanoate [cytoplasm]. 3-methyl-2-oxopentanoate transport (reversible), no gene assigned.
- (S)-3-methyl-2-oxopentanoate [cytoplasm] => (S)-3-methyl-2-oxopentanoate [extracellular]. 3-methyl-oxopentanoate trasport (reversible), no gene assigned.
- (S)-3-methyl-2-oxopentanoate [extracellular] => (S)-3-methyl-2-oxopentanoate [cytoplasm]. 3-methyl-oxopentanoate trasport, no gene assigned.
- 3-methylbutanal [cytoplasm] => 3-methylbutanal [extracellular]. 3-methylbutanal transport, no gene assigned.
- 3-methylbutanal [extracellular] => 3-methylbutanal [cytoplasm]. 3-methylbutanal transport (reversible), no gene assigned.
- 3-methylbutanal [cytoplasm] => 3-methylbutanal [mitochondrion]. 3-methylbutanal transport, no gene assigned.
- 3-methylbutanal [mitochondrion] => 3-methylbutanal [cytoplasm]. 3-methylbutanal transport (reversible), no gene assigned.
- 3-hexaprenyl-4-hydroxybenzoic acid [cytoplasm] => 3-hexaprenyl-4-hydroxybenzoic acid [mitochondrion]. 3-octaprenyl-4-hydroxybenzoate transport, no gene assigned.
- 3-hexaprenyl-4-hydroxybenzoic acid [mitochondrion] => 3-hexaprenyl-4-hydroxybenzoic acid [cytoplasm]. 3-octaprenyl-4-hydroxybenzoate transport (reversible), no gene assigned.
- 3-hexaprenyl-4-hydroxybenzoic acid + 0.5 oxygen => pmet_r_0043 in the cytoplasm. 3-hexaprenyl-4,5-dihydroxybenzoate hydroxylase (arm), encoded by A0A0L8RA24_SACEU or A0A0L8RPX8_SACEU.
- 4-hydroxy-2-oxoglutarate [cytoplasm] => 4-hydroxy-2-oxoglutarate [mitochondrion]. 4-hydroxy-2-oxoglutarate transport, no gene assigned.
- 4-hydroxy-2-oxoglutarate [mitochondrion] => 4-hydroxy-2-oxoglutarate [cytoplasm]. 4-hydroxy-2-oxoglutarate transport (reversible), no gene assigned.
- 4-hydroxy-2-oxoglutarate [cytoplasm] => 4-hydroxy-2-oxoglutarate [peroxisome]. 4-hydroxy-2-oxoglutarate transport, no gene assigned.
- 4-hydroxy-2-oxoglutarate [peroxisome] => 4-hydroxy-2-oxoglutarate [cytoplasm]. 4-hydroxy-2-oxoglutarate transport (reversible), no gene assigned.
- 7,8-diaminononanoate [extracellular] => 7,8-diaminononanoate [cytoplasm]. 7,8-diaminononanoate transport, no gene assigned.
- 7,8-diaminononanoate [cytoplasm] => 7,8-diaminononanoate [extracellular]. 7,8-diaminononanoate transport (reversible), no gene assigned.
- ceramide-1 (C24) [Golgi] => ceramide-1 (C24) [endoplasmic reticulum]. ceramide transport, no gene assigned.
- ceramide-1 (C24) [endoplasmic reticulum] => ceramide-1 (C24) [Golgi]. ceramide transport (reversible), no gene assigned.
- ceramide-1 (C24) [Golgi] => 0.652142 ceramide backbone [Golgi] + 0.284483 C18:0 chain [cytoplasm] + 0.368644 C24:0 chain [cytoplasm]. ceramide-1 (C24) [Golgi] SLIME rxn, no gene assigned. NOTES: pseudo-reaction part of the SLIMEr formalism (PR #112); units in mg/gDWh
- ceramide-2 (C24) [Golgi] => ceramide-2 (C24) [endoplasmic reticulum]. ceramide transport, no gene assigned.
- ceramide-2 (C24) [endoplasmic reticulum] => ceramide-2 (C24) [Golgi]. ceramide transport (reversible), no gene assigned.
- ceramide-2 (C24) [Golgi] => 0.668141 ceramide backbone [Golgi] + 0.284483 C18:0 chain [cytoplasm] + 0.368644 C24:0 chain [cytoplasm]. ceramide-2 (C24) [Golgi] SLIME rxn, no gene assigned. NOTES: pseudo-reaction part of the SLIMEr formalism (PR #112); units in mg/gDWh
- ceramide-1 (C26) [Golgi] => ceramide-1 (C26) [endoplasmic reticulum]. ceramide transport, no gene assigned.
- ceramide-1 (C26) [endoplasmic reticulum] => ceramide-1 (C26) [Golgi]. ceramide transport (reversible), no gene assigned.
- ceramide-1 (C26) [Golgi] => 0.680196 ceramide backbone [Golgi] + 0.284483 C18:0 chain [cytoplasm] + 0.396698 C26:0 chain [cytoplasm]. ceramide-1 (C26) [Golgi] SLIME rxn, no gene assigned. NOTES: pseudo-reaction part of the SLIMEr formalism (PR #112); units in mg/gDWh
- ceramide-2 (C26) [Golgi] => ceramide-2 (C26) [endoplasmic reticulum]. ceramide transport, no gene assigned.
- ceramide-2 (C26) [endoplasmic reticulum] => ceramide-2 (C26) [Golgi]. ceramide transport (reversible), no gene assigned.
- ceramide-2 (C26) [Golgi] => 0.696195 ceramide backbone [Golgi] + 0.284483 C18:0 chain [cytoplasm] + 0.396698 C26:0 chain [cytoplasm]. ceramide-2 (C26) [Golgi] SLIME rxn, no gene assigned. NOTES: pseudo-reaction part of the SLIMEr formalism (PR #112); units in mg/gDWh
- ATP + dCMP => ADP + dCDP in the cytoplasm. cytidylate kinase (dCMP), no gene assigned.
- dCDP [cytoplasm] => dCDP [nucleus]. dCDP transport, no gene assigned.
- dCDP [nucleus] => dCDP [cytoplasm]. dCDP transport (reversible), no gene assigned.
- ADP + dCDP => ATP + dCMP in the cytoplasm. cytidylate kinase (dCMP) (reversible), no gene assigned.
- D-arabinose [extracellular] => D-arabinose [cytoplasm]. D-arabinose transport, encoded by Saccharomyces_eubayanus@Seq_1250 or A0A0L8REI9_SACEU or Saccharomyces_eubayanus@Seq_1544 or A0A0L8RKY6_SACEU or A0A0L8RJZ8_SACEU or A0A0L8RJZ8_SACEU or Saccharomyces_eubayanus@Seq_2475 or A0A0L8RIK4_SACEU or A0A0L8RPF3_SACEU or A0A0L8RDZ5_SACEU or A0A0L8RPF3_SACEU or A0A0L8RIA4_SACEU or Saccharomyces_eubayanus@Seq_3765 or Saccharomyces_eubayanus@Seq_4101.
- D-arabinose + H+ + NADPH => NADP(+) + D-arabinitol in the cytoplasm. arabinose reductase (D-arabinose), encoded by A0A0L8RIB1_SACEU or A0A0L8RF08_SACEU. NOTES: added after the Biolog update (PR #149); D-arabinose_C Source
- NAD + D-arabinitol => D-xylulose + H+ + NADH in the cytoplasm. D-arabinitol:NAT 4-oxidoreductase (EC 1.1.1.11), no gene assigned. NOTES: added after the Biolog update (PR #149); rhea:17921;D-arabinose_C Source
- D-arabinose [cytoplasm] => D-arabinose [extracellular]. D-arabinose transport (reversible), encoded by Saccharomyces_eubayanus@Seq_1250 or A0A0L8REI9_SACEU or Saccharomyces_eubayanus@Seq_1544 or A0A0L8RKY6_SACEU or A0A0L8RJZ8_SACEU or A0A0L8RJZ8_SACEU or Saccharomyces_eubayanus@Seq_2475 or A0A0L8RIK4_SACEU or A0A0L8RPF3_SACEU or A0A0L8RDZ5_SACEU or A0A0L8RPF3_SACEU or A0A0L8RIA4_SACEU or Saccharomyces_eubayanus@Seq_3765 or Saccharomyces_eubayanus@Seq_4101.
- D-erythrose 4-phosphate [cytoplasm] => D-erythrose 4-phosphate [mitochondrion]. D-erythrose 4-phosphate transport, no gene assigned.
- D-erythrose 4-phosphate [mitochondrion] => D-erythrose 4-phosphate [cytoplasm]. D-erythrose 4-phosphate transport (reversible), no gene assigned.
- D-glucitol [extracellular] => D-glucitol [cytoplasm]. D-sorbitol transport, encoded by Saccharomyces_eubayanus@Seq_1250 or A0A0L8REI9_SACEU or Saccharomyces_eubayanus@Seq_1544 or A0A0L8RKY6_SACEU or A0A0L8RJZ8_SACEU or A0A0L8RJZ8_SACEU or Saccharomyces_eubayanus@Seq_2475 or A0A0L8RIK4_SACEU or A0A0L8RPF3_SACEU or A0A0L8RDZ5_SACEU or A0A0L8RPF3_SACEU or A0A0L8RIA4_SACEU or Saccharomyces_eubayanus@Seq_3765 or Saccharomyces_eubayanus@Seq_4101.
- D-glucitol [cytoplasm] => D-glucitol [extracellular]. D-sorbitol transport (reversible), encoded by Saccharomyces_eubayanus@Seq_1250 or A0A0L8REI9_SACEU or Saccharomyces_eubayanus@Seq_1544 or A0A0L8RKY6_SACEU or A0A0L8RJZ8_SACEU or A0A0L8RJZ8_SACEU or Saccharomyces_eubayanus@Seq_2475 or A0A0L8RIK4_SACEU or A0A0L8RPF3_SACEU or A0A0L8RDZ5_SACEU or A0A0L8RPF3_SACEU or A0A0L8RIA4_SACEU or Saccharomyces_eubayanus@Seq_3765 or Saccharomyces_eubayanus@Seq_4101.
- D-xylose [extracellular] => D-xylose [cytoplasm]. D-xylose transport, encoded by Saccharomyces_eubayanus@Seq_1250 or A0A0L8REI9_SACEU or Saccharomyces_eubayanus@Seq_1544 or A0A0L8RKY6_SACEU or A0A0L8RJZ8_SACEU or A0A0L8RJZ8_SACEU or Saccharomyces_eubayanus@Seq_2475 or A0A0L8RIK4_SACEU or A0A0L8RPF3_SACEU or A0A0L8RDZ5_SACEU or A0A0L8RPF3_SACEU or A0A0L8RIA4_SACEU or Saccharomyces_eubayanus@Seq_3765 or Saccharomyces_eubayanus@Seq_4101.
- D-xylose [cytoplasm] => D-xylose [extracellular]. D-xylose transport (reversible), encoded by Saccharomyces_eubayanus@Seq_1250 or A0A0L8REI9_SACEU or Saccharomyces_eubayanus@Seq_1544 or A0A0L8RKY6_SACEU or A0A0L8RJZ8_SACEU or A0A0L8RJZ8_SACEU or Saccharomyces_eubayanus@Seq_2475 or A0A0L8RIK4_SACEU or A0A0L8RPF3_SACEU or A0A0L8RDZ5_SACEU or A0A0L8RPF3_SACEU or A0A0L8RIA4_SACEU or Saccharomyces_eubayanus@Seq_3765 or Saccharomyces_eubayanus@Seq_4101.
- deamido-NAD(+) [cytoplasm] => deamido-NAD(+) [nucleus]. deamino-NAD+ diffusion, no gene assigned.
- deamido-NAD(+) [nucleus] => deamido-NAD(+) [cytoplasm]. deamino-NAD+ diffusion (reversible), no gene assigned.
- dihydrofolic acid [cytoplasm] => dihydrofolic acid [mitochondrion]. dihydrofolate transport, no gene assigned.
- dihydrofolic acid [mitochondrion] => dihydrofolic acid [cytoplasm]. dihydrofolate transport (reversible), no gene assigned.
- 7,8-dihydropteroate [cytoplasm] => 7,8-dihydropteroate [mitochondrion]. dihydropteroate transport, no gene assigned.
- 7,8-dihydropteroate [mitochondrion] => 7,8-dihydropteroate [cytoplasm]. dihydropteroate transport (reversible), no gene assigned.
- dihydroxyacetone phosphate [mitochondrion] => dihydroxyacetone phosphate [cytoplasm]. dihydroxyacetone phosphate transport, no gene assigned.
- dihydroxyacetone phosphate => methylglyoxal + phosphate in the cytoplasm. methylglyoxal synthase, no gene assigned.
- dihydroxyacetone phosphate [cytoplasm] => dihydroxyacetone phosphate [endoplasmic reticulum membrane]. dihydroxyacetone phosphate transport, cytoplasm-ER membrane, no gene assigned.
- dihydroxyacetone phosphate [endoplasmic reticulum membrane] => dihydroxyacetone phosphate [cytoplasm]. dihydroxyacetone phosphate transport, cytoplasm-ER membrane (reversible), no gene assigned.
- dihydroxyacetone phosphate [cytoplasm] => dihydroxyacetone phosphate [lipid particle]. dihydroxyacetone phosphate transport, cytoplasm-lipid particle, no gene assigned.
- dihydroxyacetone phosphate [lipid particle] => dihydroxyacetone phosphate [cytoplasm]. dihydroxyacetone phosphate transport, cytoplasm-lipid particle (reversible), no gene assigned.
- dihydroxyacetone phosphate [cytoplasm] => dihydroxyacetone phosphate [mitochondrion]. dihydroxyacetone phosphate transport (reversible), no gene assigned.
- dTTP [extracellular] => dTTP [cytoplasm]. dTTP uniport, no gene assigned.
- dTTP [cytoplasm] => dTTP [extracellular]. dTTP uniport (reversible), no gene assigned.
- dUDP [cytoplasm] => dUDP [nucleus]. dUDP diffusion, no gene assigned.
- dUDP [nucleus] => dUDP [cytoplasm]. dUDP diffusion (reversible), no gene assigned.
- ethanol [cytoplasm] => ethanol [extracellular]. ethanol transport, no gene assigned.
- ethanol [extracellular] => ethanol [cytoplasm]. ethanol transport (reversible), no gene assigned.
- ethanol [cytoplasm] => ethanol [mitochondrion]. ethanol transport, mitochondrial, no gene assigned.
- ethanol [mitochondrion] => ethanol [cytoplasm]. ethanol transport, mitochondrial (reversible), no gene assigned.
- farnesyl diphosphate [cytoplasm] => farnesyl diphosphate [mitochondrion]. farnesyl diphosphate transport, no gene assigned.
- farnesyl diphosphate [mitochondrion] => farnesyl diphosphate [cytoplasm]. farnesyl diphosphate transport (reversible), no gene assigned.
- farnesyl diphosphate [cytoplasm] => farnesyl diphosphate [lipid particle]. farnesyl diphosphate transport, no gene assigned. NOTES: added after Gapfilling (PR #185); MNXR99646